A KEGG organism pathway
Organism: Bifidobacterium eulemuris (Prokaryotes > Bacteria > Actinomycetota > Bifidobacterium)
Derived from the reference map by orthology, which does not show that the pathway is active here.

[Reaction sequence 1 (genes listed for only part of it)]
(1) 5-(2-Hydroxyethyl)-4-methylthiazole => 4-Methyl-5-(2-phosphooxyethyl)thiazole. ATP + 5-(2-Hydroxyethyl)-4-methylthiazole <=> ADP + 4-Methyl-5-(2-phosphooxyethyl)thiazole (R04448, EC 2.7.1.50). Catalysed by hydroxyethylthiazole kinase: BE0216_11040.
(2) New starting compound: 4-Amino-5-hydroxymethyl-2-methylpyrimidine => 4-Amino-2-methyl-5-(phosphooxymethyl)pyrimidine. ATP + 4-Amino-5-hydroxymethyl-2-methylpyrimidine <=> ADP + 4-Amino-2-methyl-5-(phosphooxymethyl)pyrimidine (R03471, EC 2.7.1.49). Catalysed by hydroxymethylpyrimidine/phosphomethylpyrimidine kinase: thiD (BE0216_11030).
(3) 4-Amino-2-methyl-5-(phosphooxymethyl)pyrimidine => 4-Amino-5-hydroxymethyl-2-methylpyrimidine diphosphate. ATP + 4-Amino-2-methyl-5-(phosphooxymethyl)pyrimidine <=> ADP + 4-Amino-5-hydroxymethyl-2-methylpyrimidine diphosphate (R04509, EC 2.7.4.7). Catalysed by hydroxymethylpyrimidine/phosphomethylpyrimidine kinase: thiD.
(4) 4-Amino-5-hydroxymethyl-2-methylpyrimidine diphosphate + 4-Methyl-5-(2-phosphooxyethyl)thiazole => Thiamin monophosphate. Reaction R03223. No gene is listed for this step.

[Further reactions]
Aminoimidazole ribotide => 4-Amino-2-methyl-5-(phosphooxymethyl)pyrimidine. Aminoimidazole ribotide + S-Adenosyl-L-methionine <=> 4-Amino-2-methyl-5-(phosphooxymethyl)pyrimidine + 5'-Deoxyadenosine + L-Methionine + Formate + CO (R03472, EC 4.1.99.17). Catalysed by phosphomethylpyrimidine synthase: thiC (BE0216_11035).
Thiamine => Thiamin diphosphate. ATP + Thiamine <=> AMP + Thiamin diphosphate (R00619, EC 2.7.6.2). Catalysed by thiamine pyrophosphokinase: BE0216_11465.
Thiamin diphosphate => Thiamin triphosphate. Thiamin diphosphate + ADP <=> Thiamin triphosphate + AMP (R11319, EC 2.7.4.3). Catalysed by adenylate kinase: BE0216_05215.
D-Glyceraldehyde 3-phosphate + Pyruvate => 1-Deoxy-D-xylulose 5-phosphate. Pyruvate + D-Glyceraldehyde 3-phosphate <=> 1-Deoxy-D-xylulose 5-phosphate + CO2 (R05636, EC 2.2.1.7). Catalysed by 1-deoxy-D-xylulose-5-phosphate synthase: BE0216_00875, BE0216_04275.

This pathway is Thiamine metabolism - Bifidobacterium eulemuris.
KEGG pathway beu00730
Class: Metabolism > Metabolism of cofactors and vitamins
